Ubiquinone biosynthesis in Pseudomonas palleroniana

Class: Cofactor biosynthesis. Proteins placed by automatic annotation (unreviewed entries).

Member: chorismate lyase (EC 4.1.3.40). Genes: ubiC (C9383_08905, A0A1H5KV23)
  chorismate = 4-hydroxybenzoate + pyruvate [RHEA:16505]
Member: 4-hydroxybenzoate polyprenyltransferase (EC 2.5.1.39). Genes: ubiA (C9383_08910, A0A1H5KTY2)
  all-trans-octaprenyl diphosphate + 4-hydroxybenzoate = 4-hydroxy-3-(all-trans-octaprenyl)benzoate + diphosphate [RHEA:27782]
Member: 2-methoxy-6-polyprenyl-1,4-benzoquinol methylase (EC 2.1.1.201); demethylmenaquinone methyltransferase (EC 2.1.1.163). Genes: ubiE (C9383_17170, A0A1H5JS13)
  a 2-methoxy-6-(all-trans-polyprenyl)benzene-1,4-diol + S-adenosyl-L-methionine = a 5-methoxy-2-methyl-3-(all-trans-polyprenyl)benzene-1,4-diol + S-adenosyl-L-homocysteine + H(+) [RHEA:28286]
  a 2-demethylmenaquinol + S-adenosyl-L-methionine = a menaquinol + S-adenosyl-L-homocysteine + H(+) [RHEA:42640]
Member: 4-hydroxy-3-polyprenylbenzoate decarboxylase (EC 4.1.1.98). Genes: ubiD (C9383_16620, A0A1H5L2X8)
  a 4-hydroxy-3-(all-trans-polyprenyl)benzoate + H(+) = a 2-(all-trans-polyprenyl)phenol + CO2 [RHEA:41680]
Member: 3-demethylubiquinol 3-O-methyltransferase (EC 2.1.1.64); 2-polyprenyl-6-hydroxyphenol methylase (EC 2.1.1.222). Genes: ubiG (C9383_01910, A0A1H5GCV8)
  a 3-demethylubiquinol + S-adenosyl-L-methionine = a ubiquinol + S-adenosyl-L-homocysteine + H(+) [RHEA:44380]
  a 3-(all-trans-polyprenyl)benzene-1,2-diol + S-adenosyl-L-methionine = a 2-methoxy-6-(all-trans-polyprenyl)phenol + S-adenosyl-L-homocysteine + H(+) [RHEA:31411]
Member: 3-demethoxyubiquinol 3-hydroxylase (EC 1.14.99.60). Genes: coq7 (C9383_15570, A0A1H5LVP9)
  a 5-methoxy-2-methyl-3-(all-trans-polyprenyl)benzene-1,4-diol + AH2 + O2 = a 3-demethylubiquinol + A + H2O [RHEA:50908]
Other members. Genes: ubiJ (C9383_17175, A0A1H5JS14), ubiB (C9383_17180, A0A1H5JSD9), ubiK (C9383_08520, A0A1H5KZG4), C9383_16715 (A0A1H5L3X0), C9383_16710 (A0A1H5L456)
